# Cell cycle organisation > mitosis and meiosis > sister chromatid separation > cohesin establishment > cohesin cofactor (WAPL)

Organism: Oryza alta
Source: MapMan bin assignment (PLAZA 5.0)

Genes assigned to this bin (2):
- GWHGAZTO009216
- GWHGAZTO061531

Identifier: 13.3.4.3.1
Parent bin: Cell cycle organisation > mitosis and meiosis > sister chromatid separation > cohesin establishment
